One subsystem of EMBL GEMs Frankia elaeagni BMG5 12, a genome-scale metabolic model of Frankia elaeagni BMG5 12: 3 reactions and 8 genes.
The model file names no subsystems; reactions are grouped by the subsystem or pathway that their identifiers have in BiGG, VMH, KEGG or MetaCyc, so a group may be only a fragment of its pathway.

1. Acyl-CoA dehydrogenase (butanoyl-CoA), EC 1.3.99.2
   Crotonoyl-CoA + H+ + NADH → Butanoyl-CoA + NAD+  (cytosol)
   Genes: WP_018635488.1 or WP_018636373.1 or WP_018640161.1 or WP_018640480.1

2. Acyl-CoA dehydrogenase (hexanoyl-CoA), EC 1.3.1.44
   H+ + Trans-Hex-2-enoyl-CoA + NADH → Hexanoyl-CoA (n-C6:0CoA) + NAD+  (cytosol)
   Genes: WP_018635488.1 or WP_018640480.1

3. Fatty acid  CoA ligase  tetradecanoate
   ATP + CoA + Tetradecanoate (n-C14:0) → AMP + Diphosphate + Tetradecanoyl-CoA (n-C14:0CoA)  (cytosol)
   Genes: WP_018636928.1 or WP_018637468.1 or WP_018639336.1 or WP_026311141.1

Genes: WP_018635488.1, WP_018636373.1, WP_018640161.1, WP_018640480.1, WP_018636928.1, WP_018637468.1, WP_018639336.1, WP_026311141.1

Subsystem: Fatty Acid Degradation